Organism: Nonomuraea turkmeniaca. Proteins placed by automatic annotation (unreviewed entries).

Sub-pathway: L-leucine from 3-methyl-2-oxobutanoate
Step 1 of 4: 2-isopropylmalate synthase (EC 2.3.3.13). Genes: leuA (ETD86_45365, A0A5S4EZJ2)
  3-methyl-2-oxobutanoate + acetyl-CoA + H2O = (2S)-2-isopropylmalate + CoA + H(+) [RHEA:21524]
Step 2 of 4: 3-isopropylmalate dehydratase (EC 4.2.1.33). Genes: leuC (ETD86_14870, A0A5S4FLU9), leuD (ETD86_14875, A0A5S4G6F5)
  (2R,3S)-3-isopropylmalate = (2S)-2-isopropylmalate [RHEA:32287]
Step 4 of 4: branched-chain-amino-acid transaminase (EC 2.6.1.42). Genes: ETD86_14770 (A0A5S4FLP1)
  L-valine + 2-oxoglutarate = 3-methyl-2-oxobutanoate + L-glutamate [RHEA:24813]
  L-leucine + 2-oxoglutarate = 4-methyl-2-oxopentanoate + L-glutamate [RHEA:18321]
  L-isoleucine + 2-oxoglutarate = (S)-3-methyl-2-oxopentanoate + L-glutamate [RHEA:24801]

Pathway: L-leucine biosynthesis (amino-acid biosynthesis) in Nonomuraea turkmeniaca.
